Aliivibrio_sp__A2_bc49__testmultiplegenomes_RAST_fbamodel_SEED_model (TheMEMOLab/SalmonMicrobialGenomeAtlas_SMGA): Vitamin B6 metabolism
Organism: Aliivibrio sp.
12 reactions and 9 genes.
The model file names no subsystems; reactions are grouped by the subsystem or pathway that their identifiers have in BiGG, VMH, KEGG or MetaCyc, so a group may be only a fragment of its pathway.

1. pyridoxine 5'-phosphate synthase (rxn04070_c0), EC 2.6.99.2
   1-deoxy-D-xylulose5-phosphate + 3-Amino-2-oxopropyl phosphate -> 2 H2O + Phosphate + H+ + Pyridoxine phosphate  (cytosol_0)
   Genes: Aliivibrio_sp._A2_bc49__testmultiplegenomes.RAST.CDS.194

2. Pyridoxine 5-phosphate:oxygen oxidoreductase (deaminating) (rxn00209_c0), EC 1.4.3.5
   O2 + Pyridoxine phosphate -> Pyridoxal phosphate + H2O2  (cytosol_0)
   Genes: Aliivibrio_sp._A2_bc49__testmultiplegenomes.RAST.CDS.2744

3. pyridoxal-5'-phosphate phosphohydrolase (rxn00123_c0), EC 3.1.3.74
   H2O + Pyridoxal phosphate -> Phosphate + Pyridoxal  (cytosol_0)
   Genes: Aliivibrio_sp._A2_bc49__testmultiplegenomes.RAST.CDS.2521

4. ATP:pyridoxal 5'-phosphotransferase (rxn00124_c0), EC 2.7.1.35
   ATP + Pyridoxal -> ADP + Pyridoxal phosphate + H+  (cytosol_0)
   Genes: Aliivibrio_sp._A2_bc49__testmultiplegenomes.RAST.CDS.226

5. D-erythrose 4-phosphate:NAD+ oxidoreductase (rxn01331_c0), EC 1.2.1.72
   H2O + NAD + D-Erythrose4-phosphate -> NADH + 2 H+ + 4-Phosphoerythronate  (cytosol_0)
   Genes: Aliivibrio_sp._A2_bc49__testmultiplegenomes.RAST.CDS.1977

6. 4-phospho-D-erythronate:NAD+ 2-oxidoreductase (rxn02939_c0), EC 1.1.1.290
   NAD + 4-Phosphoerythronate <-> NADH + H+ + 2-Oxo-3-hydroxy-4-phosphobutanoate  (cytosol_0)
   Genes: Aliivibrio_sp._A2_bc49__testmultiplegenomes.RAST.CDS.572

7. O-Phospho-4-hydroxy-L-threonine:2-oxoglutarate aminotransferase (rxn03445_c0), EC 2.6.1.52
   2-Oxoglutarate + 4-(Phosphonooxy)-threonine <-> L-Glutamate + 2-Oxo-3-hydroxy-4-phosphobutanoate  (cytosol_0)
   Genes: Aliivibrio_sp._A2_bc49__testmultiplegenomes.RAST.CDS.1461

8. NAD-dependent threonine 4-phosphate dehydrogenase (rxn03951_c0), EC 1.1.1.262
   NAD + 4-(Phosphonooxy)-threonine <-> NADH + H+ + 2-Amino-3-oxo-4-phosphonooxybutyrate  (cytosol_0)
   Genes: Aliivibrio_sp._A2_bc49__testmultiplegenomes.RAST.CDS.2139

9. O-Phospho-4-hydroxy-L-threonine phospho-lyase (adding water) (rxn03446_c0), EC 4.2.3.1
   H2O + 4-(Phosphonooxy)-threonine -> Phosphate + 4-Hydroxy-L-threonine  (cytosol_0)
   Genes: Aliivibrio_sp._A2_bc49__testmultiplegenomes.RAST.CDS.163

10. ATP pyridoxine 5 phosphotransferase (rxn01396_c0), EC 2.7.1.-, 2.7.1.35
   ATP + Pyridoxol -> ADP + H+ + Pyridoxine phosphate  (cytosol_0)
   Genes: Aliivibrio_sp._A2_bc49__testmultiplegenomes.RAST.CDS.226

11. ATP:pyridoxal 5'-phosphotransferase (rxn01807_c0), EC 2.7.1.35
   ATP + PM -> ADP + H+ + Pyridoxamine phosphate  (cytosol_0)
   Genes: Aliivibrio_sp._A2_bc49__testmultiplegenomes.RAST.CDS.226

12. Pyridoxamine-5'-phosphate:oxygen oxidoreductase (deaminating) (rxn00208_c0), EC 1.4.3.5
   H2O + O2 + Pyridoxamine phosphate -> NH3 + Pyridoxal phosphate + H2O2  (cytosol_0)
   Genes: Aliivibrio_sp._A2_bc49__testmultiplegenomes.RAST.CDS.2744

Genes: Aliivibrio_sp._A2_bc49__testmultiplegenomes.RAST.CDS.194, Aliivibrio_sp._A2_bc49__testmultiplegenomes.RAST.CDS.1977, Aliivibrio_sp._A2_bc49__testmultiplegenomes.RAST.CDS.2744, Aliivibrio_sp._A2_bc49__testmultiplegenomes.RAST.CDS.2139, Aliivibrio_sp._A2_bc49__testmultiplegenomes.RAST.CDS.2521, Aliivibrio_sp._A2_bc49__testmultiplegenomes.RAST.CDS.572, Aliivibrio_sp._A2_bc49__testmultiplegenomes.RAST.CDS.226, Aliivibrio_sp._A2_bc49__testmultiplegenomes.RAST.CDS.163, Aliivibrio_sp._A2_bc49__testmultiplegenomes.RAST.CDS.1461